Organism: Chania multitudinisentens RB-25. Proteins placed by automatic annotation (unreviewed entries).

Sub-pathway: phosphatidate from CDP-diacylglycerol
Step 1 of 1: CDP-diacylglycerol diphosphatase (EC 3.6.1.26). Genes: Z042_20240 (W0LHA3)
  a CDP-1,2-diacyl-sn-glycerol + H2O = a 1,2-diacyl-sn-glycero-3-phosphate + CMP + 2 H(+) [RHEA:15221]

Pathway: CDP-diacylglycerol degradation (phospholipid metabolism) in Chania multitudinisentens RB-25.
